MapMan bin: Coenzyme metabolism > molybdenum cofactor biosynthesis > molybdopterin biosynthesis > sulphurylase (CNX5)
Species: Allium sativum
Database: MapMan bin assignment (PLAZA 5.0)
Identifier: 7.1.2.1
Parent bin: Coenzyme metabolism > molybdenum cofactor biosynthesis > molybdopterin biosynthesis

Genes assigned to this bin (3):
- Asa5G04106
- Asa5G01499
- Asa6G06889
